# Solute transport > carrier-mediated transport > MOP superfamily > MATE family > metabolite transporter (DTX)

Organism: Amborella trichopoda
Source: MapMan bin assignment (PLAZA 5.0)

Genes assigned to this bin (46):
ATR0019G032 ATR0313G001 ATR0580G082 ATR0582G257 ATR0602G290 ATR0647G001 ATR0680G287 ATR0680G384 ATR0680G409 ATR0684G049 ATR0684G065 ATR0684G074 ATR0691G014 ATR0691G028 ATR0691G096 ATR0691G126 ATR0691G239 ATR0733G011 ATR0733G047 ATR0733G129 ATR0733G161 ATR0733G235 ATR0733G252 ATR0737G094 ATR0752G063
ATR0753G074 ATR0753G147 ATR0753G158 ATR0757G185 ATR0763G014 ATR0763G031 ATR0767G111 ATR0796G127 ATR0810G013 ATR0824G086 ATR0824G101 ATR0824G140 ATR0824G141 ATR0824G162 ATR0824G190 ATR0824G217 ATR0824G226 ATR0824G230 ATR1098G134 ATR1127G130 ATR1134G083

Identifier: 24.2.4.1.1
Parent bin: Solute transport > carrier-mediated transport > MOP superfamily > MATE family
